Gut microbiome atlas model msp_0628: Benzoate degradation
Organism: Muribaculaceae bacterium sp1 (metagenomic species pangenome msp_0628)
5 reactions.
The model file names no subsystems; reactions are grouped by the subsystem or pathway that their identifiers have in BiGG, VMH, KEGG or MetaCyc, so a group may be only a fragment of its pathway.

- NADPH + H+ + Acetoacetyl-CoA => NADP + (S)-3-Hydroxybutyryl-CoA in the cytosol. (S)-3-Hydroxybutanoyl-CoA:NADP+ oxidoreductase (EC 1.1.1.157), no gene assigned.
- H2O + 2-Hydroxymuconic semialdehyde => Formate + H+ + Oxopent-4-enoate in the cytosol. 2-hydroxymuconic semi-aldehyde (EC 3.7.1.9), no gene assigned.
- H+ + Glutaconyl-1-CoA => CO2 + Crotonyl-CoA in the cytosol. Glutaconyl-1-CoA carboxy-lyase (EC 4.1.1.70), no gene assigned.
- H+ + 4-Carboxymuconolactone <=> CO2 + 3-oxoadipate-enol-lactone in the cytosol. 4-Carboxymuconolactone carboxy-lyase (EC 4.1.1.44), no gene assigned.
- H2O + 3-oxoadipate-enol-lactone => H+ + 3-Oxoadipate in the cytosol. 4-Carboxymethylbut-3-en-4-olide enol-lactonohydrolase (EC 3.1.1.24), no gene assigned.